Glutathione metabolism in Iodobacter fluviatilis

Class: Sulfur metabolism. Proteins placed by automatic annotation (unreviewed entries).

Member: gamma-glutamyltransferase (EC 2.3.2.2); glutathione gamma-glutamate hydrolase (EC 3.4.19.13). Genes: ggt (C1H71_17685, A0A7G3GE34)
  an N-terminal (5-L-glutamyl)-[peptide] + an alpha-amino acid = 5-L-glutamyl amino acid + an N-terminal L-alpha-aminoacyl-[peptide] [RHEA:23904]
  glutathione + H2O = L-cysteinylglycine + L-glutamate [RHEA:28807]
  an S-substituted glutathione + H2O = an S-substituted L-cysteinylglycine + L-glutamate [RHEA:59468]
